beta-Alanine metabolism - Vibrio syngnathi
KEGG pathway vsy00410
Organism: Vibrio syngnathi (Prokaryotes > Bacteria > other Gammaproteobacteria > Vibrio)
The steps and any description are KEGG's general ones. This genome's genes are matched to them by orthology.
Class: Metabolism > Metabolism of other amino acids

Reactions
  Propenoyl-CoA <=> 3-Hydroxypropionyl-CoA. 3-Hydroxypropionyl-CoA <=> Propenoyl-CoA + H2O (R03045, EC 4.2.1.17). Catalysed by 3-hydroxyacyl-CoA dehydrogenase / enoyl-CoA hydratase / 3-hydroxybutyryl-CoA epimerase: fadJ (K08M4_08690); 3-hydroxyacyl-CoA dehydrogenase / enoyl-CoA hydratase / 3-hydroxybutyryl-CoA epimerase / enoyl-CoA isomerase: fadB (K08M4_00160).
  beta-Alanine => Pantothenate. ATP + (R)-Pantoate + beta-Alanine <=> AMP + Diphosphate + Pantothenate (R02473, EC 6.3.2.1). Catalysed by pantoate--beta-alanine ligase: panC (K08M4_05680).
